Alpha-ribazole biosynthesis in Corynebacterium pseudopelargi

Class: Nucleoside biosynthesis. Proteins placed by automatic annotation (unreviewed entries).

Sub-pathway: alpha-ribazole from 5,6-dimethylbenzimidazole
Step 1 of 2: nicotinate-nucleotide--dimethylbenzimidazole phosphoribosyltransferase (EC 2.4.2.21). Genes: cobU1 (CPPEL_03815, A0A3G6IT85)
  5,6-dimethylbenzimidazole + nicotinate beta-D-ribonucleotide = alpha-ribazole 5'-phosphate + nicotinate + H(+) [RHEA:11196]
